A KEGG organism pathway
Organism: Lathyrus oleraceus (garden pea) (Eukaryotes > Plants > Eudicots > Pea family)
Projected from a reference pathway through KEGG orthologs, so not all of it need apply to this organism.

Reactions
- trans-2,3-Dehydroacyl-CoA => Acyl-CoA. Acyl-CoA + NADP+ <=> trans-2,3-Dehydroacyl-CoA + NADPH + H+ (R07162, EC 1.3.1.38). Catalysed by mitochondrial enoyl-[acyl-carrier protein] reductase / trans-2-enoyl-CoA reductase: 127087098.
- trans-Hex-2-enoyl-CoA => Hexanoyl-CoA. trans-Hex-2-enoyl-CoA + NADPH + H+ <=> Hexanoyl-CoA + NADP+ (R06985, EC 1.3.1.38). Catalysed by mitochondrial enoyl-[acyl-carrier protein] reductase / trans-2-enoyl-CoA reductase: 127087098.
- trans-Oct-2-enoyl-CoA => Octanoyl-CoA. Octanoyl-CoA + NADP+ <=> trans-Oct-2-enoyl-CoA + NADPH + H+ (R03776, EC 1.3.1.38). Catalysed by mitochondrial enoyl-[acyl-carrier protein] reductase / trans-2-enoyl-CoA reductase: 127087098.
- trans-Dec-2-enoyl-CoA => Decanoyl-CoA. Decanoyl-CoA + NADP+ <=> trans-Dec-2-enoyl-CoA + NADPH + H+ (R04753, EC 1.3.1.38). Catalysed by mitochondrial enoyl-[acyl-carrier protein] reductase / trans-2-enoyl-CoA reductase: 127087098.
- 2-trans-Dodecenoyl-CoA => Lauroyl-CoA. Lauroyl-CoA + NADP+ <=> 2-trans-Dodecenoyl-CoA + NADPH + H+ (R03856, EC 1.3.1.38). Catalysed by mitochondrial enoyl-[acyl-carrier protein] reductase / trans-2-enoyl-CoA reductase: 127087098.
- trans-Tetradec-2-enoyl-CoA => Tetradecanoyl-CoA. Tetradecanoyl-CoA + NADP+ <=> trans-Tetradec-2-enoyl-CoA + NADPH + H+ (R03989, EC 1.3.1.38). Catalysed by mitochondrial enoyl-[acyl-carrier protein] reductase / trans-2-enoyl-CoA reductase: 127087098.
- trans-Hexadec-2-enoyl-CoA => Palmitoyl-CoA. Palmitoyl-CoA + NADP+ <=> trans-Hexadec-2-enoyl-CoA + NADPH + H+ (R01278, EC 1.3.1.38). Catalysed by mitochondrial enoyl-[acyl-carrier protein] reductase / trans-2-enoyl-CoA reductase: 127087098.
- Palmitoyl-CoA => Hexadecanoic acid. Palmitoyl-CoA + H2O <=> CoA + Hexadecanoic acid (R01274, EC 3.1.2.2, 3.1.2.22). Catalysed by acyl-coenzyme A thioesterase 1/2/4: 127127088, 127127089, 127127090, 127130887, 127135185; palmitoyl-protein thioesterase: 127120588, 127128494.
- Malonyl-CoA + Very-long-chain acyl-CoA => Very-long-chain 3-oxoacyl-CoA. Very-long-chain acyl-CoA + Malonyl-CoA <=> Very-long-chain 3-oxoacyl-CoA + CO2 + CoA (R10825, EC 2.3.1.199). Catalysed by 3-ketoacyl-CoA synthase: 127087120, 127138793, 127087826, 127118930, 127073617, 127092274, 127093602, 127094862, 127096672, 127096673, 127098121, 127098123, 127098693, 127126065, 127082146, 127084118, 127105024, 127105337, 127132074, 127106002, 127133272, 127133288, 127133315, 127085547.
- Very-long-chain 3-oxoacyl-CoA => Very-long-chain (3R)-3-hydroxyacyl-CoA. Very-long-chain (3R)-3-hydroxyacyl-CoA + NADP+ <=> Very-long-chain 3-oxoacyl-CoA + NADPH + H+ (R10826, EC 1.1.1.330). Catalysed by 17beta-estradiol 17-dehydrogenase / very-long-chain 3-oxoacyl-CoA reductase: 127083039, 127083040, 127103343.
- Very-long-chain (3R)-3-hydroxyacyl-CoA => Very-long-chain trans-2,3-dehydroacyl-CoA. Very-long-chain (3R)-3-hydroxyacyl-CoA <=> Very-long-chain trans-2,3-dehydroacyl-CoA + H2O (R10827, EC 4.2.1.134). Catalysed by very-long-chain (3R)-3-hydroxyacyl-CoA dehydratase: 127092201, 127074963, 127101354, 127106071.
- Very-long-chain trans-2,3-dehydroacyl-CoA => Long-chain acyl-CoA. Very-long-chain acyl-CoA + NADP+ <=> Very-long-chain trans-2,3-dehydroacyl-CoA + NADPH + H+ (R10828, EC 1.3.1.93). Catalysed by very-long-chain enoyl-CoA reductase: 127117935.
- Long-chain acyl-CoA => Long-chain fatty acid. Long-chain acyl-CoA + H2O <=> Long-chain fatty acid + CoA (R09450, EC 3.1.2.2). Catalysed by acyl-coenzyme A thioesterase 1/2/4: 127127088, 127127089, 127127090, 127130887, 127135185.

Name of this pathway: Fatty acid elongation - Lathyrus oleraceus (garden pea)
KEGG pathway psat00062
Class: Metabolism > Lipid metabolism

Modules complete in this genome
- Fatty acid elongation in endoplasmic reticulum (M00415)
